Protein lipoylation via exogenous pathway in Acetomicrobium mobile DSM 13181

Class: Protein modification. Proteins placed by automatic annotation (unreviewed entries).

Sub-pathway: protein N(6)-(lipoyl)lysine from lipoate
Step 1 of 2: lipoate--protein ligase (EC 6.3.1.20). Genes: Anamo_1112 (I4BWS9)
  L-lysyl-[lipoyl-carrier protein] + (R)-lipoate + ATP = N(6)-[(R)-lipoyl]-L-lysyl-[lipoyl-carrier protein] + AMP + diphosphate + H(+) [RHEA:49288]
